Organism: Entomomonas asaccharolytica F2A, genome GCF_016653615.1 (Gammaproteobacteria); 3 of 5 orthologous groups of one pathway present.

- GcvT, Glycine cleavage system protein T (aminomethyltransferase) (COG0404; EC 2.1.2.10): JHT90_RS01420 (WP_201093201.1, 360 aa)
- GcvH, Glycine cleavage system protein H (lipoate-binding) (COG0509): JHT90_RS01425 (WP_201093203.1, 127 aa)
- Lpd, Dihydrolipoyl dehydrogenase (COG1249; EC 1.8.1.4): JHT90_RS07220 (WP_201095576.1, 478 aa), JHT90_RS07715 (WP_201090216.1, 453 aa), JHT90_RS07930 (WP_201090257.1, 465 aa)
Not found in this genome: GcvP1 (COG0403), GcvP2 (COG1003)

Pathway or system: Glycine cleavage.
